# Protein modification > phosphorylation > TKL protein kinase superfamily > URK kinase families > protein kinase (URK-1)

Organism: Olea europaea
Source: MapMan bin assignment (PLAZA 5.0)

Genes assigned to this bin (2):
- Oeu009038.1
- Oeu013719.2

Identifier: 18.4.1.29.1
Parent bin: Protein modification > phosphorylation > TKL protein kinase superfamily > URK kinase families
